Organism: Lactuca sativa
Source: MapMan bin assignment (PLAZA 5.0)

Genes assigned to this bin (1):
- Lsat_1_v5_gn_3_111560

MapMan bin: Chromatin organisation > DNA methylation > cytosine methylation reader activities > methylation reader (MBD5-6)
Identifier: 12.5.4.2
Parent bin: Chromatin organisation > DNA methylation > cytosine methylation reader activities
